7-cyano-7-deazaguanine biosynthesis in Paenibacillus phyllosphaerae

Class: Purine metabolism. Proteins placed by automatic annotation (unreviewed entries).

Member: 6-carboxytetrahydropterin synthase (EC 4.1.2.50). Genes: FHS18_002071 (A0A7W5FMD4)
  7,8-dihydroneopterin 3'-triphosphate + H2O = 6-carboxy-5,6,7,8-tetrahydropterin + triphosphate + acetaldehyde + 2 H(+) [RHEA:27966]
Member: 7-carboxy-7-deazaguanine synthase (EC 4.3.99.3). Genes: queE (FHS18_002072, A0A7W5FMH6)
  6-carboxy-5,6,7,8-tetrahydropterin + H(+) = 7-carboxy-7-carbaguanine + NH4(+) [RHEA:27974]
Member: 7-cyano-7-deazaguanine synthase (EC 6.3.4.20). Genes: queC (FHS18_002073, A0A7W5AWC8)
  7-carboxy-7-carbaguanine + NH4(+) + 2 ATP = 7-cyano-7-carbaguanine + 2 AMP + 2 diphosphate + 2 H(+) [RHEA:27982]
